# Arabinogalactan biosynthesis - Mycobacterium - Corynebacterium occultum
KEGG pathway cok00572
Organism: Corynebacterium occultum (Prokaryotes > Bacteria > Actinomycetota > Corynebacterium)
The steps and any description are KEGG's general ones. This genome's genes are matched to them by orthology.
Class: Metabolism > Glycan biosynthesis and metabolism

## Galactofuranan biosynthesis, decaprenyl phosphate + UDP-GlcNAc (+ dTDP-Rha/UDP-Galf) => GL-5 (module M00888, complete in this genome)
Step 1: Decaprenol phosphate + UDP-N-acetyl-D-glucosamine => GlcNAc-pyrophosphoryldecaprenol. UDP-N-acetyl-D-glucosamine + Decaprenol phosphate <=> UMP + GlcNAc-pyrophosphoryldecaprenol (R12075, EC 2.7.8.35). Catalysed by UDP-GlcNAc:undecaprenyl-phosphate/decaprenyl-phosphate GlcNAc-1-phosphate transferase: wecA (COCCU_05720).
Step 2: GlcNAc-pyrophosphoryldecaprenol + dTDP-L-rhamnose => Rhamnosyl-N-acetyl-glucosaminyl-decaprenyl diphosphate. dTDP-L-rhamnose + GlcNAc-pyrophosphoryldecaprenol <=> dTDP + Rhamnosyl-N-acetyl-glucosaminyl-decaprenyl diphosphate (R12077, EC 2.4.1.289). Catalysed by N-acetylglucosaminyl-diphospho-decaprenol L-rhamnosyltransferase: wbbL (COCCU_03315).
Step 3: Rhamnosyl-N-acetyl-glucosaminyl-decaprenyl diphosphate + UDP-alpha-D-galactofuranose => Glycolipid 3. UDP-alpha-D-galactofuranose + Rhamnosyl-N-acetyl-glucosaminyl-decaprenyl diphosphate <=> UDP + Glycolipid 3 (R12078, EC 2.4.1.287). Catalysed by rhamnopyranosyl-N-acetylglucosaminyl-diphospho-decaprenol beta-1,3/1,4-galactofuranosyltransferase: glfT1 (COCCU_01170).
Step 4: Glycolipid 3 => Glycolipid 4. UDP-alpha-D-galactofuranose + Glycolipid 3 <=> UDP + Glycolipid 4 (R12079, EC 2.4.1.287). Catalysed by rhamnopyranosyl-N-acetylglucosaminyl-diphospho-decaprenol beta-1,3/1,4-galactofuranosyltransferase: glfT1.
Step 5: Glycolipid 4 => Glycolipid 5. UDP-alpha-D-galactofuranose + Glycolipid 4 <=> UDP + Glycolipid 5 (R12080, EC 2.4.1.288). Catalysed by galactofuranosylgalactofuranosylrhamnosyl-N-acetylglucosaminyl-diphospho-decaprenol beta-1,5/1,6-galactofuranosyltransferase: glfT2 (COCCU_13205).

## Further reactions
  AGP + Trehalose monomycolate => mAGP. Trehalose monomycolate + AGP <=> alpha,alpha-Trehalose + mAGP (R13278, EC 2.3.1.-). Catalysed by diacylglycerol O-acyltransferase / trehalose O-mycolyltransferase / mycolyltransferase Ag85: fbpC2 (COCCU_13185).

## Other genes on the map
  aftA (COCCU_01115): Arabinofuranosyltransferase AftA [K13686; EC 2.4.2.46]
  COCCU_13190: hypothetical protein [K13687; EC 2.4.2.-]
  COCCU_08215: Alpha-(1->3)-arabinofuranosyltransferase [K16647; EC 2.4.2.47]
  aftD (COCCU_12975): Alpha-(1->3)-arabinofuranosyltransferase [K16648; EC 2.4.2.-]
  lytR (COCCU_03305): Transcriptional regulator LytR [K27775]

## Modules complete in this genome
  Galactofuranan biosynthesis, decaprenyl phosphate + UDP-GlcNAc (+ dTDP-Rha/UDP-Galf) => GL-5 (M00888)
